A KEGG organism pathway
Organism: Haloarcula taiwanensis (Prokaryotes > Archaea > Methanobacteriota > Haloarcula)
Genes are placed on KEGG's reference pathway by orthology. The organism may not use every step.

Reaction sequence 1
(1) Pyruvate + Thiamin diphosphate => 2-(alpha-Hydroxyethyl)thiamine diphosphate. Pyruvate + Thiamin diphosphate <=> 2-(alpha-Hydroxyethyl)thiamine diphosphate + CO2 (R00014, EC 1.2.4.1). Catalysed by pyruvate dehydrogenase E1 component subunit alpha: BVU17_01025, BVU17_04410, BVU17_17475; pyruvate dehydrogenase E1 component subunit beta: BVU17_01020, BVU17_17470.
(2) 2-(alpha-Hydroxyethyl)thiamine diphosphate + Enzyme N6-(lipoyl)lysine <=> [Dihydrolipoyllysine-residue acetyltransferase] S-acetyldihydrolipoyllysine + Thiamin diphosphate (R03270, EC 1.2.4.1). Catalysed by pyruvate dehydrogenase E1 component subunit alpha: BVU17_01025, BVU17_04410, BVU17_17475; pyruvate dehydrogenase E1 component subunit beta: BVU17_01020, BVU17_17470.
(3) [Dihydrolipoyllysine-residue acetyltransferase] S-acetyldihydrolipoyllysine => Acetyl-CoA + Enzyme N6-(dihydrolipoyl)lysine. Acetyl-CoA + Enzyme N6-(dihydrolipoyl)lysine <=> CoA + [Dihydrolipoyllysine-residue acetyltransferase] S-acetyldihydrolipoyllysine (R02569, EC 2.3.1.12). Catalysed by pyruvate dehydrogenase E2 component (dihydrolipoyllysine-residue acetyltransferase): BVU17_01015, BVU17_17465.
Alternative to steps 1-3: Pyruvate => Acetyl-CoA. Pyruvate + CoA + NAD+ <=> Acetyl-CoA + CO2 + NADH + H+ (R00209, EC 1.2.1.104). Catalysed by pyruvate dehydrogenase E1 component subunit alpha: BVU17_01025, BVU17_04410, BVU17_17475; pyruvate dehydrogenase E1 component subunit beta: BVU17_01020, BVU17_17470; dihydrolipoyl dehydrogenase: BVU17_01005, BVU17_17460; pyruvate dehydrogenase E2 component (dihydrolipoyllysine-residue acetyltransferase): BVU17_01015, BVU17_17465. Alternatively: 2 Reduced ferredoxin + Acetyl-CoA + CO2 + 2 H+ <=> 2 Oxidized ferredoxin + Pyruvate + CoA (R01196, EC 1.2.7.1). Catalysed by pyruvate ferredoxin oxidoreductase alpha subunit: BVU17_09010; pyruvate ferredoxin oxidoreductase beta subunit: BVU17_09015.
(4) Enzyme N6-(dihydrolipoyl)lysine <=> Enzyme N6-(lipoyl)lysine. Enzyme N6-(dihydrolipoyl)lysine + NAD+ <=> Enzyme N6-(lipoyl)lysine + NADH + H+ (R07618, EC 1.8.1.4). Catalysed by dihydrolipoyl dehydrogenase: BVU17_01005, BVU17_17460.

Reaction sequence 2
(1) Glycine + Lipoylprotein <=> [Protein]-S8-aminomethyldihydrolipoyllysine + CO2 (R03425, EC 1.4.4.2). Catalysed by glycine cleavage system P protein (glycine dehydrogenase) subunit 1: BVU17_10100; glycine cleavage system P protein (glycine dehydrogenase) subunit 2: BVU17_10095.
(2) [Protein]-S8-aminomethyldihydrolipoyllysine + Tetrahydrofolate <=> Dihydrolipoylprotein + 5,10-Methylenetetrahydrofolate + Ammonia (R04125, EC 2.1.2.10). Catalysed by glycine cleavage system T protein (aminomethyltransferase): BVU17_10110, BVU17_14480.
(3) Dihydrolipoylprotein <=> Lipoylprotein. Dihydrolipoylprotein + NAD+ <=> Lipoylprotein + NADH + H+ (R03815, EC 1.8.1.4). Catalysed by dihydrolipoyl dehydrogenase: BVU17_01005, BVU17_17460.
(4) From the substrate of step 2: Glycine + Tetrahydrofolate => Ammonia + 5,10-Methylenetetrahydrofolate. Glycine + Tetrahydrofolate + NAD+ <=> 5,10-Methylenetetrahydrofolate + Ammonia + CO2 + NADH + H+ (R01221, EC 1.4.1.27). Catalysed by glycine cleavage system P protein (glycine dehydrogenase) subunit 1: BVU17_10100; glycine cleavage system P protein (glycine dehydrogenase) subunit 2: BVU17_10095; dihydrolipoyl dehydrogenase: BVU17_01005, BVU17_17460; glycine cleavage system T protein (aminomethyltransferase): BVU17_10110, BVU17_14480; glycine cleavage system H protein: BVU17_10105.

Reaction sequence 3 (genes listed for only part of it)
(1) Octanoyl-[acp] => [Lipoyl-carrier protein E2]-N6-octanoyl-L-lysine. Reaction R12427. No gene is listed for this step.
(2) [Lipoyl-carrier protein E2]-N6-octanoyl-L-lysine => Enzyme N6-(dihydrolipoyl)lysine. [Lipoyl-carrier protein E2]-N6-octanoyl-L-lysine + [Fe-S] cluster scaffold protein carrying a [4Fe-4S]2+ cluster + 2 S-Adenosyl-L-methionine + 2 Reduced [2Fe-2S] ferredoxin + 8 H+ <=> Enzyme N6-(dihydrolipoyl)lysine + [Fe-S] cluster scaffold protein + 2 Hydrogen sulfide + 4 Fe2+ + 2 L-Methionine + 2 5'-Deoxyadenosine + 2 Oxidized [2Fe-2S] ferredoxin (R12423, EC 2.8.1.8). Catalysed by lipoyl synthase: BVU17_01070.
(3) From the substrate of step 1: Octanoyl-[acp] => [Glycine cleavage system H]-N6-octanoyl-L-lysine. Reaction R12428. No gene is listed for this step.
(4) [Glycine cleavage system H]-N6-octanoyl-L-lysine => Dihydrolipoylprotein. [Glycine cleavage system H]-N6-octanoyl-L-lysine + [Fe-S] cluster scaffold protein carrying a [4Fe-4S]2+ cluster + 2 S-Adenosyl-L-methionine + 2 Reduced [2Fe-2S] ferredoxin + 8 H+ <=> Dihydrolipoylprotein + [Fe-S] cluster scaffold protein + 2 Hydrogen sulfide + 4 Fe2+ + 2 L-Methionine + 2 5'-Deoxyadenosine + 2 Oxidized [2Fe-2S] ferredoxin (R12424, EC 2.8.1.8). Catalysed by lipoyl synthase: BVU17_01070.

Further reactions
Dihydrolipoylprotein => Enzyme N6-(dihydrolipoyl)lysine. Dihydrolipoylprotein + Lipoyl-carrier protein E2 <=> Glycine cleavage system H + Enzyme N6-(dihydrolipoyl)lysine (R12432, EC 2.3.1.204). Catalysed by lipoyl-[GcvH]:protein N-lipoyltransferase: BVU17_13145.
(R)-Lipoate => Lipoyl-AMP. ATP + (R)-Lipoate <=> Diphosphate + Lipoyl-AMP (R07770, EC 6.3.1.20). Catalysed by lipoate---protein ligase: BVU17_12215.
Octanoic acid => [Lipoyl-carrier protein E2]-N6-octanoyl-L-lysine. ATP + Octanoic acid + Lipoyl-carrier protein E2 <=> [Lipoyl-carrier protein E2]-N6-octanoyl-L-lysine + AMP + Diphosphate (R12429, EC 6.3.1.20). Catalysed by lipoate---protein ligase: BVU17_12215.
(R)-Lipoate => Lipoylprotein. ATP + (R)-Lipoate + Glycine cleavage system H <=> Lipoylprotein + AMP + Diphosphate (R12433, EC 6.3.1.20). Catalysed by lipoate---protein ligase: BVU17_12215.
Dihydrolipoate => Dihydrolipoyl-AMP. ATP + Dihydrolipoate <=> Dihydrolipoyl-AMP + Diphosphate (R12434). Catalysed by lipoate---protein ligase: BVU17_12215.
(R)-Lipoate => Enzyme N6-(lipoyl)lysine. ATP + (R)-Lipoate + Lipoyl-carrier protein E2 <=> Enzyme N6-(lipoyl)lysine + AMP + Diphosphate (R12449, EC 6.3.1.20). Catalysed by lipoate---protein ligase: BVU17_12215.

The pathway described above: Lipoic acid metabolism - Haloarcula taiwanensis
KEGG pathway hta00785
Class: Metabolism > Metabolism of cofactors and vitamins

Modules complete in this genome
Glycine cleavage system (M00621)
Pyruvate oxidation, pyruvate => acetyl-CoA (M00307)
